# Lipid metabolism > lipid degradation > fatty acid degradation > alternative beta-oxidation > monofunctionial hydroxyacyl-CoA dehydrogenase

Organism: Musa acuminata
Source: MapMan bin assignment (PLAZA 5.0)

Genes assigned to this bin (1):
- Ma08_g30510

Identifier: 5.7.3.3.2
Parent bin: Lipid metabolism > lipid degradation > fatty acid degradation > alternative beta-oxidation
